GDP-alpha-D-mannose biosynthesis in Tenebrio molitor

Class: Nucleotide-sugar biosynthesis. Proteins placed by automatic annotation (unreviewed entries).

Sub-pathway: alpha-D-mannose 1-phosphate from D-fructose 6-phosphate
Step 1 of 2: mannose-6-phosphate isomerase (EC 5.3.1.8). Genes: GEV33_014656 (A0A8J6GXW2), GEV33_014657 (A0A8J6L1I1), GEV33_014659 (A0A8J6L6E9), GEV33_014658 (A0A8J6L6S8)
  D-mannose 6-phosphate = D-fructose 6-phosphate [RHEA:12356]
Step 2 of 2: phosphomannomutase (EC 5.4.2.8). Genes: GEV33_005432 (A0A8J6LFG0)
  alpha-D-mannose 1-phosphate = D-mannose 6-phosphate [RHEA:11140]
